Organism: Adhaeribacter arboris. Proteins placed by automatic annotation (unreviewed entries).

Sub-pathway: isopentenyl diphosphate from 1-deoxy-D-xylulose 5-phosphate
Step 1 of 6: 1-deoxy-D-xylulose-5-phosphate reductoisomerase (EC 1.1.1.267). Genes: dxr (AHMF7605_23215, A0A2T2YL12)
  2-C-methyl-D-erythritol 4-phosphate + NADP(+) = 1-deoxy-D-xylulose 5-phosphate + NADPH + H(+) [RHEA:13717]
Step 3 of 6: 4-(cytidine 5'-diphospho)-2-C-methyl-D-erythritol kinase (EC 2.7.1.148). Genes: ispE (AHMF7605_26450, A0A2T2YMQ6)
  4-CDP-2-C-methyl-D-erythritol + ATP = 4-CDP-2-C-methyl-D-erythritol 2-phosphate + ADP + H(+) [RHEA:18437]
Step 4 of 6: 2-C-methyl-D-erythritol 2,4-cyclodiphosphate synthase (EC 4.6.1.12). Genes: ispF (AHMF7605_19260, A0A2T2YJ11)
  4-CDP-2-C-methyl-D-erythritol 2-phosphate = 2-C-methyl-D-erythritol 2,4-cyclic diphosphate + CMP [RHEA:23864]
Step 5 of 6: (E)-4-hydroxy-3-methylbut-2-enyl-diphosphate synthase (flavodoxin) (EC 1.17.7.3); (E)-4-hydroxy-3-methylbut-2-enyl-diphosphate synthase (ferredoxin) (EC 1.17.7.1). Genes: ispG (AHMF7605_06160, A0A2T2YC94)
  (2E)-4-hydroxy-3-methylbut-2-enyl diphosphate + oxidized [flavodoxin] + H2O + 2 H(+) = 2-C-methyl-D-erythritol 2,4-cyclic diphosphate + reduced [flavodoxin] [RHEA:43604]
  (2E)-4-hydroxy-3-methylbut-2-enyl diphosphate + 2 oxidized [2Fe-2S]-[ferredoxin] + H2O = 2-C-methyl-D-erythritol 2,4-cyclic diphosphate + 2 reduced [2Fe-2S]-[ferredoxin] + H(+) [RHEA:26119]
Step 6 of 6: 4-hydroxy-3-methylbut-2-enyl diphosphate reductase (EC 1.17.7.4). Genes: ispH (AHMF7605_00485, A0A2T2Y9B3), ispH (AHMF7605_01140, A0A2T2Y9N5)
  dimethylallyl diphosphate + 2 oxidized [2Fe-2S]-[ferredoxin] + H2O = (2E)-4-hydroxy-3-methylbut-2-enyl diphosphate + 2 reduced [2Fe-2S]-[ferredoxin] + 2 H(+) [RHEA:24825]
  isopentenyl diphosphate + 2 oxidized [2Fe-2S]-[ferredoxin] + H2O = (2E)-4-hydroxy-3-methylbut-2-enyl diphosphate + 2 reduced [2Fe-2S]-[ferredoxin] + 2 H(+) [RHEA:24488]

Pathway: isopentenyl diphosphate biosynthesis via DXP pathway (isoprenoid biosynthesis) in Adhaeribacter arboris.
